Cell cycle organisation > DNA replication > preinitiation > helicase auxiliary factor (CDT1)
Brassica oleracea, MapMan bin assignment (PLAZA 5.0)

Identifier: 13.2.1.3
Parent bin: Cell cycle organisation > DNA replication > preinitiation

Genes assigned to this bin (5):
- BolC3t14459H
- BolC4t23457H
- BolC4t25326H
- BolC4t25356H
- BolC4t27569H
